Gut microbiome atlas model msp_0887: beta-Alanine metabolism
Organism: unclassified Lachnospiraceae (metagenomic species pangenome msp_0887)
3 reactions.
The model file names no subsystems; reactions are grouped by the subsystem or pathway that their identifiers have in BiGG, VMH, KEGG or MetaCyc, so a group may be only a fragment of its pathway.

1. beta-Aminopropion aldehyde:NAD+ oxidoreductase, EC 1.2.1.3
   H2O + NAD + 3-Aminopropanal => NADH + 2 H+ + beta-Alanine  (cytosol)

2. 3-Hydroxypropionyl-CoA hydro-lyase, EC 4.2.1.17
   3-Hydroxypropanoyl-CoA <=> H2O + Acrylyl-CoA  (cytosol)

3. Propanoyl-CoA:(acceptor) 2,3-oxidoreductase, EC 1.3.99.3
   Acrylyl-CoA + FADH2 => FAD + Propionyl-CoA  (cytosol)